FMN biosynthesis in Salegentibacter echinorum

Class: Cofactor biosynthesis. Proteins placed by automatic annotation (unreviewed entries).

Sub-pathway: FMN from riboflavin (ATP route)
Step 1 of 1: riboflavin kinase (EC 2.7.1.26); FAD synthase (EC 2.7.7.2). Genes: SAMN05444483_105115 (A0A1M5HEC1)
  riboflavin + ATP = FMN + ADP + H(+) [RHEA:14357]
  FMN + ATP + H(+) = FAD + diphosphate [RHEA:17237]
